glucosinolate biosynthesis from hexahomomethionine

Organism: Zea mays Ki11
Source: MaizeGDB_E2P2_Ki11 E2P2 pathway table (computationally predicted pathway/genome database)

Identifier: PWYQT-4475
Pathway class: Glucosinolate Biosynthesis
Linked pathways: 10-(methylsulfanyl)-2-oxodecanoate -> aliphatic glucosinolate biosynthesis, side chain elongation cycle
Evidence in the reference record: experimental
References: PMID 19483696, 20303821, 18799661

Summary (from the reference record of this pathway):
Glucosinolates are nitrogen and sulfur containing secondary metabolites found mainly in the order Capparales, which includes crop plants such as oilseed rape, and the model plant Arabidopsis of the Brassicaceae family. Glucosinolates play an important role in plant defense. They also give the typical sharp taste and odor to many members of the Brassicaceae family such as mustard. Glucosinolates are derived from amino acids including methionine, phenylalanine and tyrosine, or tryptophan and are grouped into aliphatic, aromatic, and indolic glucosinolates, respectively. Most of our knowledge on glucosinolate metabolism came from studies in Arabidopsis. Arabidopsis accumulates over 30 different glucosinolates, of which the majority are aliphatic glucosinolates derived from chain elongated methionine (range from homomethionine to hexahomomethionine) (compare aliphatic glucosinolate biosynthesis, side chain elongation cycle). The profile of these glucosinolates varies a lot among Arabidopsis ecotypes, a result of allelic variation of the genes involved in glucosinolate biosynthesis. The conversion of aldoxime to thiohydroximate in glucosinolate biosynthesis involves the incorporation of reduced sulfur. Cysteine was previously suggested to be the sulfur-donor. Recent evidence indicates, however, glutathione is more likely to be the sulfur-donating molecule [PMID 19483696].

Reactions in order:
1. L-hexahomomethionine + 2 dioxygen + 2 reduced [NADPH-hemoprotein reductase] => 3 H2O + CO2 + 2 oxidized [NADPH-hemoprotein reductase] + (E)-9-(methylthio)nonanaldoxime (EC 1.14.14; RXNQT-4313)
   no enzyme is linked to this step in the database
2. (E)-9-(methylthio)nonanaldoxime + dioxygen + a reduced [NADPH-hemoprotein reductase] => 1-aci-nitro-9-(methylsulfanyl)nonane + an oxidized [NADPH-hemoprotein reductase] + H2O (RXN-11419)
   no enzyme is linked to this step in the database
3. 1-aci-nitro-9-(methylsulfanyl)nonane + glutathione => (E)-1-(glutathion-S-yl)-N-hydroxy-ω-(methylsulfanyl)nonan-1-imine + H2O (RXN-11427; spontaneous)
4. (E)-1-(glutathion-S-yl)-N-hydroxy-ω-(methylsulfanyl)nonan-1-imine + H2O => (E)-1-(L-cysteinylglycin-S-yl)-N-hydroxy-ω-(methylsulfanyl)nonan-1-imine + L-glutamate (EC 3.4.19.16; RXN-11435)
   enzyme: glucosinolate gamma-glutamyl hydrolase, encoded by Zm00030ab053500, Zm00030ab099720, Zm00030ab207970, Zm00030ab218410
5. (E)-1-(L-cysteinylglycin-S-yl)-N-hydroxy-ω-(methylsulfanyl)nonan-1-imine + H2O => 9-(methylthio)nonyl-thiohydroximate + L-seryl-glycine (EC 4.4.1; RXN-11443)
   no enzyme is linked to this step in the database
6. UDP-α-D-glucose + 9-(methylthio)nonyl-thiohydroximate => H+ + 8-(methylthio)octyldesulfoglucosinolate + UDP (EC 2.4.1.195; RXNQT-4328)
   no enzyme is linked to this step in the database
7. 8-(methylthio)octyldesulfoglucosinolate + 3'-phosphoadenylyl-sulfate => adenosine 3',5'-bisphosphate + H+ + 8-(methylthio)octyl-glucosinolate (EC 2.8.2; RXNQT-4333)
   enzyme: enzyme, encoded by Zm00030ab053300
8. 8-(methylthio)octyl-glucosinolate + dioxygen + NADPH + H+ => 8-(methylsulfinyl)octyl-glucosinolate + H2O + NADP+ (EC 1.14.13.237; RXNQT-4338)
   enzyme: aliphatic glucosinolate S-oxygenase, encoded by Zm00030ab022990, Zm00030ab198010, Zm00030ab299540, Zm00030ab299550

Genes (9): Zm00030ab053500, Zm00030ab099720, Zm00030ab207970, Zm00030ab218410, Zm00030ab053300, Zm00030ab022990, Zm00030ab198010, Zm00030ab299540, Zm00030ab299550
